Organism: Venatoribacter cucullus ASxL5, genome GCF_016132445.1 (Gammaproteobacteria); 9 of 12 orthologous groups of one pathway present.

- RlmE, 23S rRNA U2552 (ribose-2'-O)-methylase RlmE/FtsJ (COG0293; EC 2.1.1.166): GJQ55_RS03270 (WP_228346087.1, 206 aa)
  uridine(2552) in 23S rRNA + S-adenosyl-L-methionine = 2'-O-methyluridine(2552) in 23S rRNA + S-adenosyl-L-homocysteine + H(+)
- RlmF, 23S rRNA A1618 N6-methylase RlmF (COG3129; EC 2.1.1.181): GJQ55_RS07540 (WP_228344369.1, 433 aa)
  adenosine(1618) in 23S rRNA + S-adenosyl-L-methionine = N(6)-methyladenosine(1618) in 23S rRNA + S-adenosyl-L-homocysteine + H(+)
- RlmH, 23S rRNA pseudoU1915 N3-methylase RlmH (COG1576; EC 2.1.1.177): GJQ55_RS02280 (WP_228345898.1, 155 aa)
  pseudouridine(1915) in 23S rRNA + S-adenosyl-L-methionine = N(3)-methylpseudouridine(1915) in 23S rRNA + S-adenosyl-L-homocysteine + H(+)
- RlmJ, 23S rRNA A2030 N6-methylase RlmJ (COG2961; EC 2.1.1.266): GJQ55_RS08175 (WP_228344489.1, 279 aa)
  adenosine(2030) in 23S rRNA + S-adenosyl-L-methionine = N(6)-methyladenosine(2030) in 23S rRNA + S-adenosyl-L-homocysteine + H(+)
- RlmK, 23S rRNA G2069 N7-methylase RlmK or C1962 C5-methylase RlmI (COG1092; EC 2.1.1.264): GJQ55_RS08740 (WP_228346770.1, 715 aa), GJQ55_RS12415 (WP_228345279.1, 398 aa)
  guanosine(2069) in 23S rRNA + S-adenosyl-L-methionine = N(2)-methylguanosine(2069) in 23S rRNA + S-adenosyl-L-homocysteine + H(+)
- RlmL, 23S rRNA G2445 N2-methylase RlmL (COG0116; EC 2.1.1.173): GJQ55_RS08740 (WP_228346770.1, 715 aa)
  guanosine(2445) in 23S rRNA + S-adenosyl-L-methionine = N(2)-methylguanosine(2445) in 23S rRNA + S-adenosyl-L-homocysteine + H(+)
- RlmN, 23S rRNA A2503 and tRNA A37 adenine C2-methylase RlmN (COG0820; EC 2.1.1.192): GJQ55_RS03685 (WP_228346166.1, 377 aa)
  (1) adenosine(2503) in 23S rRNA + 2 reduced [2Fe-2S]-[ferredoxin] + 2 S-adenosyl-L-methionine = 2-methyladenosine(2503) in 23S rRNA + 5'-deoxyadenosine + L-methionine + 2 oxidized [2Fe-2S]-[ferredoxin] + S-adenosyl-L-homocysteine. (2) adenosine(37) in tRNA + 2 reduced [2Fe-2S]-[ferredoxin] + 2 S-adenosyl-L-methionine = 2-methyladenosine(37) in tRNA + 5'-deoxyadenosine + L-methionine + 2 oxidized [2Fe-2S]-[ferredoxin] + S-adenosyl-L-homocysteine
- RlhA, 23S rRNA C2501 and tRNA U34 5'-hydroxylation protein RlhA/YrrN/YrrO (COG0826): GJQ55_RS05070 (WP_228346424.1, 331 aa), GJQ55_RS05075 (WP_228346425.1, 292 aa), GJQ55_RS07280 (WP_228344321.1, 446 aa), GJQ55_RS11680 (WP_228345139.1, 670 aa)
- RluA, 23S rRNA- or tRNA-specific pseudouridine synthase RluA (COG0564; EC 5.4.99.28;EC 5.4.99.29): GJQ55_RS02510 (WP_228345942.1, 318 aa), GJQ55_RS06650 (WP_228346719.1, 322 aa), GJQ55_RS07285 (WP_228344322.1, 206 aa), GJQ55_RS07935 (WP_228344445.1, 229 aa), GJQ55_RS09900 (WP_228344801.1, 272 aa), GJQ55_RS11595 (WP_228345122.1, 324 aa)
  uridine(32) in tRNA = pseudouridine(32) in tRNA; uridine(746) in 23S rRNA = pseudouridine(746) in 23S rRNA
Not found in this genome: RlmM (COG2933), MrnC (COG1939), YhaM (COG3481)

Pathway or system: 23S rRNA modification.
